MapMan bin: Protein biosynthesis > cytosolic ribosome > small subunit (SSU) > SSU proteome > RPS11 component
Species: Arabidopsis thaliana
Database: MapMan bin assignment (Mercator4 X4, Ensembl Plants 39)
Identifier: 17.1.2.1.12
Parent bin: Protein biosynthesis > cytosolic ribosome > small subunit (SSU) > SSU proteome

Genes assigned to this bin (1):
- AT4G30800 (Nucleic acid-binding, OB-fold-like protein)
